Lipoprotein biosynthesis (signal peptide cleavage) in Vibrio brasiliensis LMG 20546

Class: Protein modification. Proteins placed by automatic annotation (unreviewed entries).

Other members. Genes: lspA (VIBR0546_00929, E8LSM9)
